A KEGG organism pathway
Organism: Corynebacterium glyciniphilum (Prokaryotes > Bacteria > Actinomycetota > Corynebacterium)
Projected from a reference pathway through KEGG orthologs, so not all of it need apply to this organism.

## Reaction sequence 1 (genes listed for only part of it)
(1) Chorismate <=> Isochorismate (R01717, EC 5.4.4.2). Catalysed by isochorismate synthase: dhbC (CGLY_03465), CGLY_07080.
(2) Isochorismate => 2-Succinyl-5-enolpyruvyl-6-hydroxy-3-cyclohexene-1-carboxylate. Isochorismate + 2-Oxoglutarate <=> 2-Succinyl-5-enolpyruvyl-6-hydroxy-3-cyclohexene-1-carboxylate + CO2 (R08165, EC 2.2.1.9). Catalysed by 2-succinyl-5-enolpyruvyl-6-hydroxy-3-cyclohexene-1-carboxylate synthase: menD (CGLY_03360).
(3) 2-Succinyl-5-enolpyruvyl-6-hydroxy-3-cyclohexene-1-carboxylate => (1R,6R)-6-Hydroxy-2-succinylcyclohexa-2,4-diene-1-carboxylate. Reaction R08166. No gene is listed for this step.
(4) (1R,6R)-6-Hydroxy-2-succinylcyclohexa-2,4-diene-1-carboxylate => 2-Succinylbenzoate. 2-Succinylbenzoate + H2O <=> (1R,6R)-6-Hydroxy-2-succinylcyclohexa-2,4-diene-1-carboxylate (R04031, EC 4.2.1.113). Catalysed by o-succinylbenzoate synthase: menC (CGLY_03350).
(5) 2-Succinylbenzoate => 2-Succinylbenzoyl-CoA. ATP + 2-Succinylbenzoate + CoA <=> AMP + Diphosphate + 2-Succinylbenzoyl-CoA (R04030, EC 6.2.1.26). Catalysed by o-succinylbenzoate---CoA ligase: CGLY_03325.
(6) 2-Succinylbenzoyl-CoA <=> 1,4-Dihydroxy-2-naphthoyl-CoA. 2-Succinylbenzoyl-CoA <=> 1,4-Dihydroxy-2-naphthoyl-CoA + H2O (R07263, EC 4.1.3.36). Catalysed by naphthoate synthase: menB (CGLY_03345).
(7) 1,4-Dihydroxy-2-naphthoyl-CoA => 1,4-Dihydroxy-2-naphthoate. 1,4-Dihydroxy-2-naphthoyl-CoA + H2O <=> 1,4-Dihydroxy-2-naphthoate + CoA (R07262, EC 3.1.2.28). Catalysed by 1,4-dihydroxy-2-naphthoyl-CoA hydrolase: CGLY_09030.
(8) 1,4-Dihydroxy-2-naphthoate + all-trans-Polyprenyl diphosphate => Demethylmenaquinol. all-trans-Polyprenyl diphosphate + 1,4-Dihydroxy-2-naphthoate <=> Demethylmenaquinol + Diphosphate + CO2 (R10757, EC 2.5.1.74). Catalysed by 1,4-dihydroxy-2-naphthoate polyprenyltransferase: menA (CGLY_03320).
(9) Demethylmenaquinol => Menaquinol. Demethylmenaquinol + S-Adenosyl-L-methionine <=> Menaquinol + S-Adenosyl-L-homocysteine (R09736, EC 2.1.1.163). Catalysed by demethylmenaquinone methyltransferase / 2-methoxy-6-polyprenyl-1,4-benzoquinol methylase: ubiE (CGLY_03370).

## Further reactions
2-Methoxy-6-all-trans-polyprenyl-1,4-benzoquinol => 5-Methoxy-2-methyl-3-(all-trans-polyprenyl)benzene-1,4-diol. S-Adenosyl-L-methionine + 2-Methoxy-6-all-trans-polyprenyl-1,4-benzoquinol <=> S-Adenosyl-L-homocysteine + 5-Methoxy-2-methyl-3-(all-trans-polyprenyl)benzene-1,4-diol (R09737, EC 2.1.1.201). Catalysed by demethylmenaquinone methyltransferase / 2-methoxy-6-polyprenyl-1,4-benzoquinol methylase: ubiE.
Phylloquinone => Phylloquinol. Phylloquinone + NADH + H+ <=> Phylloquinol + NAD+ (R03816, EC 1.6.5.2). Catalysed by NAD(P)H dehydrogenase (quinone): CGLY_01725.
Menaquinone => Menaquinol. Menaquinone + H+ + NADH <=> Menaquinol + NAD+ (R02964, EC 1.6.5.2). Catalysed by NAD(P)H dehydrogenase (quinone): CGLY_01725.
2-Polyprenyl-6-methoxy-1,4-benzoquinone + S-Adenosyl-L-methionine <=> 2-Polyprenyl-3-methyl-6-methoxy-1,4-benzoquinone + S-Adenosyl-L-homocysteine (R08774). Catalysed by demethylmenaquinone methyltransferase / 2-methoxy-6-polyprenyl-1,4-benzoquinol methylase: ubiE.

Name of this pathway: Ubiquinone and other terpenoid-quinone biosynthesis - Corynebacterium glyciniphilum
KEGG pathway cgy00130
Class: Metabolism > Metabolism of cofactors and vitamins

Ubiquinone (UQ), also called coenzyme Q, and plastoquinone (PQ) are electron carriers in oxidative phosphorylation and photosynthesis, respectively. The quinoid nucleus of ubiquinone is derived from the shikimate pathway; 4-hydroxybenzoate is directly formed from chorismate in bacteria, while it can be formed from either chorismate or tyrosine in yeast. The following biosynthesis of terpenoid moiety involves reactions of prenylation, decarboxylation, and three hydroxylations alternating with three methylations. The order of these reactions are somewhat different between bacteria and yeast. Phylloquinone (vitamin K1), menaquinone (vitamin K2), and tocopherol (vitamin E) are fat-soluble vitamins. Phylloquinone is a compound present in all photosynthetic plants serving as a cofactor for photosystem I-mediated electron transport. Menaquinone is an obligatory component of the electron-transfer pathway in bacteria.
